Organism: Musa acuminata
Source: BananaCyc enzyme list, placed on PMN pathways by enzyme name (computationally predicted pathway/genome database)

Reactions in order:
1. 1,2-dipalmitoyl-phosphatidylcholine + H2O => 1-16:0-2-lysophosphatidylcholine + palmitate + H+ (EC 3.1.1.4)
   no enzyme is linked to this step in the database
   follows step 2
2. 1-16:0-2-lysophosphatidylcholine + palmitoyl-CoA <=> 1,2-dipalmitoyl-phosphatidylcholine + coenzyme A (EC 2.3.1.23)
   no enzyme is linked to this step in the database
   follows step 3
3. a phosphatidylcholine + a 1,2-diacyl-sn-glycerol => a triacyl-sn-glycerol + a 2-lysophosphatidylcholine (EC 2.3.1.158)
   enzyme: Phospholipid:diacylglycerol acyltransferase, encoded by MA01_G13720, MA03_G07750, MA09_G15410

Genes (3): MA01_G13720, MA03_G07750, MA09_G15410

Pathway name: phospholipid remodeling (phosphatidylcholine, yeast)

Identifier: PWY-7416
Pathway class: Phosphatidylcholine Biosynthesis
Linked pathways: 1,2-dipalmitoyl-phosphatidylcholine -> phosphatidylcholine biosynthesis V
Evidence in the reference record: experimental
References: PMID 22345606, 14321173, 31173, 14413818, 17726007, 16339082, 22090344, 19608739, 7871882, 16135509, 16267052, 20332534, 9930410, 15588229

Summary (from the reference record of this pathway):
The homeostasis of glycerophospholipids constitutes an indispensable element for buildup, maintenance and component dynamics of cell membranes in all organisms. The many different phospholipid molecular species found in yeast basically vary in their composition of fatty acids esterified to the sn-1 and sn-2 position of a phosphorylated glycerol and a head group which can either be a choline, ethanolamine, L-serine, myo-inositol or the one phospholipid without a head group, i.e. phosphatidate (for example 1-18:1-2-18:1-phosphatidylethanolamine) [PMID 14321173, 22345606]. After the de novo synthesis of phospholipids in the Kennedy pathway (see diacylglycerol and triacylglycerol biosynthesis, phosphatidylcholine biosynthesis I) glycerophospholipids can be degraded (see triacylglycerol degradation, phospholipids degradation) and remodeled (this pathway; see also phospholipid remodeling (phosphatidylethanolamine) and phospholipid remodeling (phosphatidate)). The latter has been proposed by William E.M. Lands [PMID 14413818] who describes in the eponymous 'Lands cycle' a de-acylation-re-acylation process of phospholipids typically characterized by saturated acyl chains at the sn-1 and unsaturated acyl chains at the sn-2 position [PMID 7871882].

This remodeling process starts with the de-acylation at the sn-2 position of phospholipids catalyzed by phospholipases (e.g. phospholipase A2) generating the corresponding lyso-phospholipids. The resulting lyso-phospholipids represent the substrates for acyl-CoA dependent lyso-phospholipid acyltransferases or phospholipid transacylases which can re-acylate the sn-2 position. Generally, the Lands cycle constitutes an exchange of fatty acids at the sn-2 position which is an substantial factor in the maintenance of the homeostasis of phospholipids [PMID 17010666]. This de- and re-acylation process translates into many physiological functions, for example increasing membrane fluidity through a higher percentage of unsaturated acyl chains, re-esterification of exogenous lyso-phospholipids [PMID 17726007], buffering excess toxic fatty acids [PMID 22090344, 19608739] and maintenance of the intrinsic membrane curvature necessary to preserve membrane integrity [PMID 16339082, 31173].

In the phosphatidylcholine remodeling pathway the de-acylation of 1,2-dipalmitoyl-phosphatidylcholine is catalyzed by the phospholipase A2 activity of the triacylglycerol lipase TGL4p [PMID 16135509, 16267052, 20332534] whereas the re-acylation of 1-16:0-2-lysophosphatidylcholine is carried out by the acyl-CoA dependent lyso-phosphatidylcholine acyltransferase (TAZ1p) [PMID 9930410, 15588229]. Phosphatidylcholine (PC) is a very dominant phospholipid species in membranes of most eukaryotic organisms [PMID 17010666] and as such its homeostasis must be under a very tight control to ensure the proper functioning of cell membranes [PMID 16339082].
